# Thiamine metabolism - Methylobacterium durans
KEGG pathway mets00730
Organism: Methylobacterium durans (Prokaryotes > Bacteria > Alphaproteobacteria > Methylobacterium)
The steps and any description are KEGG's general ones. This genome's genes are matched to them by orthology.
Class: Metabolism > Metabolism of cofactors and vitamins

[Thiamine biosynthesis, prokaryotes, AIR (+ DXP/glycine) => TMP/TPP (module M00895, partly present)]
(1) Sulfur-carrier protein => Adenylyl-[sulfur-carrier protein]. Reaction R07459. No gene is listed for this step.
(2) Adenylyl-[sulfur-carrier protein] => Thiocarboxy-[sulfur-carrier protein]. Reaction R07461. No gene is listed for this step.
(3) New starting compound: Glycine => Iminoglycine. Glycine + Oxygen <=> Iminoglycine + Hydrogen peroxide (R07463, EC 1.4.3.19). Catalysed by glycine oxidase: thiO (DK389_17530).
(4) 1-Deoxy-D-xylulose 5-phosphate + Iminoglycine + Thiocarboxy-[sulfur-carrier protein] => 2-[(2R,5Z)-2-Carboxy-4-methylthiazol-5(2H)-ylidene]ethyl phosphate. 1-Deoxy-D-xylulose 5-phosphate + Iminoglycine + Thiocarboxy-[sulfur-carrier protein] <=> 2-[(2R,5Z)-2-Carboxy-4-methylthiazol-5(2H)-ylidene]ethyl phosphate + Sulfur-carrier protein + 2 H2O (R10247, EC 2.8.1.10). Catalysed by thiazole synthase: thiG (DK389_17540).
(5) 2-[(2R,5Z)-2-Carboxy-4-methylthiazol-5(2H)-ylidene]ethyl phosphate => 2-(2-Carboxy-4-methylthiazol-5-yl)ethyl phosphate. Reaction R09977. No gene is listed for this step.
(6) New starting compound: Aminoimidazole ribotide => 4-Amino-2-methyl-5-(phosphooxymethyl)pyrimidine. Aminoimidazole ribotide + S-Adenosyl-L-methionine <=> 4-Amino-2-methyl-5-(phosphooxymethyl)pyrimidine + 5'-Deoxyadenosine + L-Methionine + Formate + CO (R03472, EC 4.1.99.17). Catalysed by phosphomethylpyrimidine synthase: DK389_18015.
(7) 4-Amino-2-methyl-5-(phosphooxymethyl)pyrimidine => 4-Amino-5-hydroxymethyl-2-methylpyrimidine diphosphate. ATP + 4-Amino-2-methyl-5-(phosphooxymethyl)pyrimidine <=> ADP + 4-Amino-5-hydroxymethyl-2-methylpyrimidine diphosphate (R04509, EC 2.7.4.7). Catalysed by hydroxymethylpyrimidine/phosphomethylpyrimidine kinase: thiD (DK389_01830).
(8) 4-Amino-5-hydroxymethyl-2-methylpyrimidine diphosphate + 2-(2-Carboxy-4-methylthiazol-5-yl)ethyl phosphate => Thiamin monophosphate. 4-Amino-5-hydroxymethyl-2-methylpyrimidine diphosphate + 2-(2-Carboxy-4-methylthiazol-5-yl)ethyl phosphate <=> Thiamin monophosphate + Diphosphate + CO2 (R10712, EC 2.5.1.3). Catalysed by thiamine-phosphate pyrophosphorylase: DK389_17545, thiE (DK389_01835), DK389_03690.
(9) Thiamin monophosphate => Thiamin diphosphate. ATP + Thiamin monophosphate <=> ADP + Thiamin diphosphate (R00617, EC 2.7.4.16). Catalysed by thiamine-monophosphate kinase: thiL (DK389_04200).

[Thiamine salvage pathway, HMP/HET => TMP (module M00899, partly present)]
(1) 5-(2-Hydroxyethyl)-4-methylthiazole => 4-Methyl-5-(2-phosphooxyethyl)thiazole. Reaction R04448. No gene is listed for this step.
(2) New starting compound: 4-Amino-5-hydroxymethyl-2-methylpyrimidine => 4-Amino-2-methyl-5-(phosphooxymethyl)pyrimidine. ATP + 4-Amino-5-hydroxymethyl-2-methylpyrimidine <=> ADP + 4-Amino-2-methyl-5-(phosphooxymethyl)pyrimidine (R03471, EC 2.7.1.49). Catalysed by hydroxymethylpyrimidine/phosphomethylpyrimidine kinase: thiD.
(3) 4-Amino-2-methyl-5-(phosphooxymethyl)pyrimidine => 4-Amino-5-hydroxymethyl-2-methylpyrimidine diphosphate. Reaction R04509 (thiD), as in step 7 of module M00895.
(4) 4-Amino-5-hydroxymethyl-2-methylpyrimidine diphosphate + 4-Methyl-5-(2-phosphooxyethyl)thiazole => Thiamin monophosphate. 4-Amino-5-hydroxymethyl-2-methylpyrimidine diphosphate + 4-Methyl-5-(2-phosphooxyethyl)thiazole <=> Diphosphate + Thiamin monophosphate (R03223, EC 2.5.1.3). Catalysed by thiamine-phosphate pyrophosphorylase: DK389_17545, thiE, DK389_03690.

[Further reactions]
Thiamin monophosphate => Thiamine. Thiamin monophosphate + H2O <=> Thiamine + Orthophosphate (R02135, EC 3.1.3.100). Catalysed by ribosome biogenesis GTPase / thiamine phosphate phosphatase: rsgA (DK389_05340).
Thiamin diphosphate => Thiamin monophosphate. Thiamin diphosphate + H2O <=> Thiamin monophosphate + Orthophosphate (R00615, EC 3.6.1.-). Catalysed by ribosome biogenesis GTPase / thiamine phosphate phosphatase: rsgA.
Thiamine => 4-Amino-5-hydroxymethyl-2-methylpyrimidine + 5-(2-Hydroxyethyl)-4-methylthiazole. Thiamine + H2O <=> 4-Amino-5-hydroxymethyl-2-methylpyrimidine + 5-(2-Hydroxyethyl)-4-methylthiazole + H+ (R02133, EC 3.5.99.2). Catalysed by thiaminase (transcriptional activator TenA): DK389_03435.
4-Amino-5-aminomethyl-2-methylpyrimidine => 4-Amino-5-hydroxymethyl-2-methylpyrimidine. 4-Amino-5-aminomethyl-2-methylpyrimidine + H2O <=> 4-Amino-5-hydroxymethyl-2-methylpyrimidine + Ammonia (R09993, EC 3.5.99.2). Catalysed by thiaminase (transcriptional activator TenA): DK389_03435.
[Enzyme]-cysteine + L-Cysteine => [Enzyme]-S-sulfanylcysteine. [Enzyme]-cysteine + L-Cysteine <=> [Enzyme]-S-sulfanylcysteine + L-Alanine (R07460, EC 2.8.1.7). Catalysed by cysteine desulfurase: DK389_20265.
